Porphyrin and chlorophyll metabolism in [Ruminococcus] faecis (metagenomic species pangenome msp_0152)
Subsystem of Gut microbiome atlas model msp_0152, a genome-scale metabolic model of [Ruminococcus] faecis (metagenomic species pangenome msp_0152). It holds 42 reactions.
The model file names no subsystems; reactions are grouped by the subsystem or pathway that their identifiers have in BiGG, VMH, KEGG or MetaCyc, so a group may be only a fragment of its pathway.

1. 5-Aminolevulinate hydro-lyase(adding 5-aminolevulinate and, EC 4.2.1.24
   2 5-Aminolevulinate => 2 H2O + H+ + Porphobilinogen  (cytosol)

2. Porphobilinogen ammonia-lyase (polymerizing), EC 2.5.1.61, 4.3.1.8
   H2O + 4 Porphobilinogen => 4 NH3 + Hydroxymethylbilane  (cytosol)

3. Hydroxymethylbilane hydro-lyase(cyclizing), EC 4.2.1.75
   Hydroxymethylbilane <=> H2O + UroporphyrinogenIII  (cytosol)

4. S-Adenosyl-L-methionine:uroporphyrin-III C-methyltransferase, EC 2.1.1.107
   2 S-Adenosyl-L-methionine + UroporphyrinogenIII <=> 2 S-Adenosyl-homocysteine + 2 H+ + Precorrin 2  (cytosol)

5. S-Adenosyl-L-methionine:precorrin-4 C20-methyltransferase, EC 2.1.1.130
   S-Adenosyl-L-methionine + H+ + Precorrin 2 <=> S-Adenosyl-homocysteine + Precorrin 3A  (cytosol)

6. S-Adenosyl-L-methionine:1-precorrin-6Y C5,15-methyltransferase, EC 2.1.1.132
   2 S-Adenosyl-L-methionine + Precorrin 6B <=> CO2 + 2 S-Adenosyl-homocysteine + 2 H+ + Precorrin 8  (cytosol)

7. S-Adenosyl-L-methionine:precorrin-3B C17-methyltransferase, EC 2.1.1.131
   S-Adenosyl-L-methionine + Precorrin 3B <=> S-Adenosyl-homocysteine + 2 H+ + Precorrin 4  (cytosol)

8. S-adenosyl-L-methionine:precorrin-4 C11 methyltransferase, EC 2.1.1.133
   S-Adenosyl-L-methionine + Precorrin 4 <=> S-Adenosyl-homocysteine + H+ + Precorrin 5  (cytosol)

9. precorrin-3B C17-methyltransferase, EC 2.1.1.131
   S-Adenosyl-L-methionine + Cobalt-precorrin 3 <=> S-Adenosyl-homocysteine + H+ + Cobalt-precorrin 4  (cytosol)

10. cobalt-precorrin-4 methyltransferase, EC 2.1.1.133
   S-Adenosyl-L-methionine + Cobalt-precorrin 4 <=> S-Adenosyl-homocysteine + Cobalt-precorrin 5  (cytosol)

11. rxn07587, EC 2.1.1.195
   S-Adenosyl-homocysteine + H+ + Cobalt-precorrin 6 => S-Adenosyl-L-methionine + Cobalt-precorrin 5B  (cytosol)

12. coproporphyrinogen-III:S-adenosyl-L-methionine, EC 1.3.99.22
   2 S-Adenosyl-L-methionine + CoproporphyrinogenIII <=> 2 CO2 + 2 L-Methionine + ProtoporphyrinogenIX + 2 5'-Deoxyadenosine  (cytosol)

13. S-adenosyl-L-methionine:cobalt-factor-II C20-methyltransferase, EC 2.1.1.151
   S-Adenosyl-L-methionine + Cobalt-precorrin 2 <=> S-Adenosyl-homocysteine + Cobalt-factor III  (cytosol)

14. rxn07586, EC 3.7.1.12
   H+ + Acetaldehyde + Cobalt-precorrin 5B => H2O + Cobalt-precorrin 5  (cytosol)

15. Precorrin 8X 11,12-methylmutase, EC 5.4.1.2
   H+ + Precorrin 8 <=> Hydrogenobyrinate  (cytosol)

16. rxn06887, EC 6.3.5.9
   2 H2O + 2 ATP + 2 L-Glutamine + Hydrogenobyrinate <=> 2 ADP + 2 Phosphate + 2 L-Glutamate + 2 H+ + Hydrogenobyrinate diamide  (cytosol)

17. adenosylcobyric acid synthase (glutamine-hydrolysing), EC 6.3.5.10
   4 H2O + 4 ATP + 4 L-Glutamine + Adenosyl cobyrinate diamide <=> 4 ADP + 4 Phosphate + 4 L-Glutamate + 4 H+ + Adenosylcobyric acid  (cytosol)

18. L-Glutamate:tRNA(Glu) ligase (AMP-forming), EC 6.1.1.17, 6.1.1.24
   ATP + L-Glutamate + H+ + tRNA-Glu => PPi + AMP + L-Glutamyl-tRNA-Glu  (cytosol)

19. L-glutamate-semialdehyde: NADP+, EC 1.2.1.70
   NADPH + H+ + L-Glutamyl-tRNA-Glu <=> NADP + L-Glutamate1-semialdehyde + tRNA-Glu  (cytosol)

20. (S)-4-Amino-5-oxopentanoate 4,5-aminomutase, EC 5.4.3.8
   5-Aminolevulinate <=> L-Glutamate1-semialdehyde  (cytosol)

21. rxn06979, EC 6.3.1.-
   2 H2O + 2 ATP + 2 L-Glutamine + Cobyrinate <=> 2 ADP + 2 Phosphate + 2 L-Glutamate + 2 H+ + Cob(II)yrinate diamide  (cytosol)

22. adenosylcobyric acid:(R)-1-aminopropan-2-yl phosphate ligase, EC 6.3.1.10
   ATP + (R)-1-Aminopropan-2-yl phosphate + Adenosylcobyric acid <=> ADP + Phosphate + 2 H+ + Adenosyl cobinamide phosphate  (cytosol)

23. Adenosyl cobinamide kinase, EC 2.7.1.156
   ADP + H+ + Adenosyl cobinamide phosphate => ATP + Adenosyl cobinamide  (cytosol)

24. ATP:cobinamide Cobeta-adenosyltransferase, EC 2.5.1.17
   Triphosphate + Adenosyl cobinamide => ATP + Cobinamide  (cytosol)

25. adenosylcobyric acid:(R)-1-aminopropan-2-ol ligase (ADP-forming), EC 6.3.1.10
   ADP + Phosphate + H+ + Adenosyl cobinamide => ATP + 1-Aminopropan-2-ol + Adenosylcobyric acid  (cytosol)

26. Adenosyl cobinamide phosphate guanyltransferase, EC 2.7.7.62
   GTP + H+ + Adenosyl cobinamide phosphate <=> PPi + Adenosylcobinamide-GDP  (cytosol)

27. Adenosylcobalamin 5'-phosphate synthase, EC 2.7.8.26
   alpha-Ribazole + Adenosylcobinamide-GDP <=> GMP + Calomide  (cytosol)

28. cob(I)alamin adenosyltransferase, EC 2.5.1.17
   ATP + Cbl <=> Calomide + Triphosphate  (cytosol)

29. ATP:cob(I)yrinic acid-a,c-diamide Cobeta-adenosyltransferase, EC 2.5.1.17
   Triphosphate + Adenosyl cobyrinate diamide => ATP + Cob(I)yrinate diamide  (cytosol)

30. rxn04413, EC 2.7.1.156
   GDP + H+ + Adenosyl cobinamide phosphate => GTP + Adenosyl cobinamide  (cytosol)

31. Uroporphyrinogen-III carboxy-lyase, EC 4.1.1.37
   4 H+ + UroporphyrinogenIII <=> 4 CO2 + CoproporphyrinogenIII  (cytosol)

32. S-Adenosyl-L-methionine:uroporphyrin-III C-methyltransferase, EC 4.99.1.4
   2 H+ + Siroheme => Sirohydrochlorin + Fe2+  (cytosol)

33. S-Adenosyl-L-methionine:uroporphyrin-III C-methyltransferase, EC 1.3.1.76, 2.1.1.107
   NADH + H+ + Sirohydrochlorin => NAD + Precorrin 2  (cytosol)

34. Protoporphyrin ferro-lyase, EC 4.99.1.1
   Protoporphyrin + Fe2+ => Heme + 2 H+  (cytosol)

35. Nicotinate-nucleotide:dimethylbenzimidazole, EC 2.4.2.21
   Nicotinate ribonucleotide + Dimethylbenzimidazole <=> H+ + Niacin + alpha-Ribazole 5'-phosphate  (cytosol)

36. alpha-ribazole 5-phosphate phosphatase, EC 3.1.3.73
   H2O + alpha-Ribazole 5'-phosphate => Phosphate + H+ + alpha-Ribazole  (cytosol)

37. Uroporphyrinogen I carboxy-lyase, EC 4.1.1.37
   4 H+ + UroporphyrinogenI <=> 4 CO2 + CoproporphyrinogenI  (cytosol)

38. precorrin-6Y:NADP+ oxidoreductase, EC 1.3.1.54
   NADP + Precorrin 6B <=> NADPH + H+ + Precorrin 6A  (cytosol)

39. sirohydrochlorin cobalt-lyase, EC 4.99.1.3
   Cobalt-precorrin 2 => 2 H+ + Co2+ + Sirohydrochlorin  (cytosol)

40. precorrin-6A reductase, EC 1.3.1.54
   NADPH + H+ + Cobalt-precorrin 6 <=> NADP + Cobalt-precorrin 6B  (cytosol)

41. precorrin-8X methylmutase, EC 5.4.1.2
   Cobalt-precorrin 8 <=> Cobyrinate  (cytosol)

42. L-threonine-O-3-phosphate carboxy-lyase, EC 4.1.1.81
   H+ + L-Threonine phosphate => CO2 + (R)-1-Aminopropan-2-yl phosphate  (cytosol)